# Solute transport > carrier-mediated transport > APC superfamily > APC family > gamma-aminobutyric acid transporter (GABP)

Organism: Lonicera japonica
Source: MapMan bin assignment (PLAZA 5.0)

Genes assigned to this bin (4):
Lj4A683G24, Lj7C582T5, Lj3A879T36, Lj6A752T39

Identifier: 24.2.3.5.3
Parent bin: Solute transport > carrier-mediated transport > APC superfamily > APC family
